# Protein translocation > nucleus > nucleocytoplasmic transport > nuclear pore complex (NPC) > outer ring

Organism: Chondrus crispus
Source: MapMan bin assignment (Mercator4 X4, Ensembl Plants 39)

Protein translocation > nucleus > nucleocytoplasmic transport > nuclear pore complex (NPC) > outer ring > ALADIN scaffold nucleoporin (1):
CHC_T00005051001

Protein translocation > nucleus > nucleocytoplasmic transport > nuclear pore complex (NPC) > outer ring > GLE1 scaffold nucleoporin (1):
CHC_T00002995001

Protein translocation > nucleus > nucleocytoplasmic transport > nuclear pore complex (NPC) > outer ring > RAE1 scaffold nucleoporin (2):
- CHC_T00010020001 (WD40 repeat-containing protein)
- CHC_T00010180001 (WD40 repeat-containing protein)

Identifier: 23.5.1.1.1
Parent bin: Protein translocation > nucleus > nucleocytoplasmic transport > nuclear pore complex (NPC)
Child terms with annotated genes: Protein translocation > nucleus > nucleocytoplasmic transport > nuclear pore complex (NPC) > outer ring > ALADIN scaffold nucleoporin (1); Protein translocation > nucleus > nucleocytoplasmic transport > nuclear pore complex (NPC) > outer ring > GLE1 scaffold nucleoporin (1); Protein translocation > nucleus > nucleocytoplasmic transport > nuclear pore complex (NPC) > outer ring > RAE1 scaffold nucleoporin (2)
